Ether lipid biosynthesis in Stercorarius parasiticus

Class: Glycerolipid metabolism. Proteins placed by automatic annotation (unreviewed entries).

Member: alkylglycerone-phosphate synthase (EC 2.5.1.26). Genes: Agps_2 (STEPAR_R03311, A0A7K9EZW1), Agps_0 (STEPAR_R03309, A0A7K9F0G9), Agps_1 (STEPAR_R03310, A0A7K9F0U5)
  a long chain fatty alcohol + a 1-acylglycerone 3-phosphate = a 1-O-alkylglycerone 3-phosphate + a long-chain fatty acid + H(+) [RHEA:36171]
